MapMan bin: Protein modification > glycosylation > N-linked glycosylation > paucimannosidic N-glycan formation
Species: Erigeron canadensis
Database: MapMan bin assignment (PLAZA 5.0)
Identifier: 18.1.1.7
Parent bin: Protein modification > glycosylation > N-linked glycosylation
Child terms with annotated genes: Protein modification > glycosylation > N-linked glycosylation > paucimannosidic N-glycan formation > beta-N-acetylhexosaminidase (HEXO) (3)

Protein modification > glycosylation > N-linked glycosylation > paucimannosidic N-glycan formation > beta-N-acetylhexosaminidase (HEXO) (3):
ECA232G1166, ECA234G1558, ECA238G4792
